AGORA2 Treponema vincentii F0403: Citric acid cycle
Organism: Treponema vincentii F0403
16 reactions and 6 genes.

1. aconitase (half-reaction A, Citrate hydro-lyase), EC 4.2.1.3
   Citrate <=> cis-Aconitate + H2O  (cytosol)

2. aconitase (half-reaction B, Isocitrate hydro-lyase), EC 4.2.1.3
   cis-Aconitate + H2O <=> Isocitrate  (cytosol)

3. isocitrate dehydrogenase NAD, EC 1.1.1.41
   Isocitrate + NAD+ <=> 2-Oxoglutarate + CO2 + NADH  (cytosol)

4. isocitrate dehydrogenase (NADP), EC 1.1.1.42
   Isocitrate + NADP+ <=> 2-Oxoglutarate + CO2 + NADPH  (cytosol)

5. Citrate Lyase, EC 4.1.3.6
   Citrate => Acetate + Oxaloacetate  (cytosol)
   Genes: HMPREF1222_RS09550 or citF [HMPREF1222_RS09545] or citD [HMPREF1222_RS09555]

6. Malate Dehydrogenase, EC 1.1.1.299, 1.1.1.37
   L-malate + NAD+ <=> H+ + NADH + Oxaloacetate  (cytosol)

7. Oxaloacetate synthase, reversible, EC 2.3.3.1, 2.3.3.3, 4.1.3.7
   Citrate + CoA + H+ <=> Acetyl-CoA + H2O + Oxaloacetate  (cytosol)

8. phosphoenolpyruvate carboxykinase, EC 4.1.1.49
   ATP + Oxaloacetate <=> ADP + CO2 + Phosphoenolpyruvate  (cytosol)

9. succinate dehyrdogenase, EC 1.3.99.1
   FADH2 + Ubiquinone-8 <=> FAD + Ubiquinol-8  (cytosol)

10. fumarate reductase, EC 1.3.99.1
   Fumarate + Menaquinol 8 => Menaquinone 8 + Succinate  (cytosol)

11. succinate dehydrogenase, EC 1.3.5.2
   FAD + Succinate <=> FADH2 + Fumarate  (cytosol)

12. fumarate reductase, EC 1.3.99.1
   2-Demethylmenaquinol 8 + Fumarate => 2-Demethylmenaquinone 8 + Succinate  (cytosol)

13. succinate dehydrogenase (irreversible), EC 1.3.5.2
   Ubiquinone-8 + Succinate => Fumarate + Ubiquinol-8  (cytosol)

14. fumarate reductase, EC 1.3.99.1
   Fumarate + Ubiquinol-8 => Ubiquinone-8 + Succinate  (cytosol)

15. Fumarase, EC 4.2.1.2
   Fumarate + H2O <=> L-malate  (cytosol)
   Genes: HMPREF1222_RS02010

16. malic enzyme (NAD), EC 1.1.1.38
   L-malate + NAD+ => CO2 + NADH + Pyruvate  (cytosol)
   Genes: HMPREF1222_RS07765 or HMPREF1222_RS07010

Genes: HMPREF1222_RS09550, citF, citD, HMPREF1222_RS02010, HMPREF1222_RS07765, HMPREF1222_RS07010